EMBL GEMs Bradyrhizobium erythrophlei MT12: Threonine and Lysine Metabolism
Organism: Bradyrhizobium erythrophlei MT12
13 reactions and 26 genes.
The model file names no subsystems; reactions are grouped by the subsystem or pathway that their identifiers have in BiGG, VMH, KEGG or MetaCyc, so a group may be only a fragment of its pathway.

reaction | equation | compartment | EC | gene rule | PMID
ASPK: Aspartate kinase | L-Aspartate + ATP <-> 4-Phospho-L-aspartate + ADP | cytosol | 2.7.2.4 | WP_092120194.1 or WP_092124852.1 | -
ASAD: Aspartate-semialdehyde dehydrogenase | L-Aspartate 4-semialdehyde + NADP+ + Phosphate <-> 4-Phospho-L-aspartate + H+ + NADPH | cytosol | 1.2.1.11 | WP_092121443.1 | -
ATHRDHr: L-allo-threonine dehydrogenase | L-Allo-threonine + NADP+ <-> L-2-Amino-3-oxobutanoate + H+ + NADPH | cytosol | 1.1.1.381 | WP_092114676.1 or WP_092121265.1 or WP_092121680.1 | -
HSDy: Homoserine dehydrogenase (NADPH) | L-Homoserine + NADP+ <-> L-Aspartate 4-semialdehyde + H+ + NADPH | cytosol | 1.1.1.3 | WP_092113859.1 | -
DHDPS: Dihydrodipicolinate synthase | L-Aspartate 4-semialdehyde + Pyruvate -> 2,3-Dihydrodipicolinate + H+ + 2 H2O | cytosol | - | WP_092114766.1 or WP_092116209.1 or WP_092116555.1 or WP_092119319.1 | -
DHDPRy: Dihydrodipicolinate reductase (NADPH) | 2,3-Dihydrodipicolinate + H+ + NADPH -> NADP+ + 2,3,4,5-Tetrahydrodipicolinate | cytosol | 1.3.1.26 | WP_092120937.1 | -
THDPS: Tetrahydrodipicolinate succinylase | H2O + Succinyl-CoA + 2,3,4,5-Tetrahydrodipicolinate -> CoA + N-Succinyl-2-L-amino-6-oxoheptanedioate | cytosol | 2.3.1.117 | WP_092122641.1 or WP_092127022.1 | -
SDPTA: Succinyldiaminopimelate transaminase | 2-Oxoglutarate + N-Succinyl-LL-2,6-diaminoheptanedioate <-> L-Glutamate + N-Succinyl-2-L-amino-6-oxoheptanedioate | cytosol | 2.6.1.17 | WP_092112891.1 or WP_092121092.1 or WP_092123048.1 | -
HSK: Homoserine kinase | ATP + L-Homoserine -> ADP + H+ + O-Phospho-L-homoserine | cytosol | 2.7.1.39 | WP_092118782.1 | -
THRS: Threonine synthase | H2O + O-Phospho-L-homoserine -> Phosphate + L-Threonine | cytosol | 4.2.3.1 | WP_092114544.1 or WP_092123078.1 | -
SDPDS: Succinyl-diaminopimelate desuccinylase | H2O + N-Succinyl-LL-2,6-diaminoheptanedioate -> LL-2,6-Diaminoheptanedioate + Succinate | cytosol | 3.5.1.18 | WP_092116306.1 or WP_092122635.1 or WP_092123345.1 or WP_092126921.1 | -
DAPE: Diaminopimelate epimerase | LL-2,6-Diaminoheptanedioate <-> Meso-2,6-Diaminoheptanedioate | cytosol | 5.1.1.7 | WP_092121518.1 | -
DAPDC: Diaminopimelate decarboxylase | Meso-2,6-Diaminoheptanedioate + H+ -> CO2 + L-Lysine | cytosol | 4.1.1.20 | WP_092123276.1 | -

Genes: WP_092121443.1, WP_092120194.1, WP_092124852.1, WP_092114676.1, WP_092121265.1, WP_092121680.1, WP_092123276.1, WP_092121518.1, WP_092120937.1, WP_092114766.1, WP_092116209.1, WP_092116555.1, WP_092119319.1, WP_092113859.1, WP_092118782.1, WP_092116306.1, WP_092122635.1, WP_092123345.1, WP_092126921.1, WP_092112891.1, WP_092121092.1, WP_092123048.1, WP_092122641.1, WP_092127022.1, WP_092114544.1, WP_092123078.1